Organism: Pleomorphomonas carboxyditropha. Proteins placed by automatic annotation (unreviewed entries).

Sub-pathway: D-glyceraldehyde 3-phosphate and acetaldehyde from 2-deoxy-alpha-D-ribose 1-phosphate
Step 2 of 2: deoxyribose-phosphate aldolase (EC 4.1.2.4). Genes: deoC (CJ014_23975, A0A2G9WQW3), deoC (CJ014_10480, A0A2G9WX31)
  2-deoxy-D-ribose 5-phosphate = D-glyceraldehyde 3-phosphate + acetaldehyde [RHEA:12821]

Pathway: 2-deoxy-D-ribose 1-phosphate degradation (carbohydrate degradation) in Pleomorphomonas carboxyditropha.
